Methionine biosynthesis in Candidatus Saccharibacteria bacterium oral taxon 955 PM004

Genome GCA_005697055.1 (Other_Bacteria); 1 of 10 orthologous groups present.

- MetK, S-adenosylmethionine synthetase (COG0192; EC 2.5.1.6): FBF33_01200 (QCT39696.1, 333 aa)
Not found in this genome: ThrA (COG0460), MetA (COG1897), MetC (COG0626), MET2 (COG2021), MET17 (COG2873), MetE (COG0620), MetH1 (COG0646), MetH2 (COG1410), MetK2 (COG1812)
